Organism: Solimonas terrae. Proteins placed by automatic annotation (unreviewed entries).

Sub-pathway: ADP-L-glycero-beta-D-manno-heptose from D-glycero-beta-D-manno-heptose 7-phosphate
Step 3 of 4: D-glycero-beta-D-manno-heptose 1-phosphate adenylyltransferase (EC 2.7.7.70); D-glycero-beta-D-manno-heptose-7-phosphate kinase (EC 2.7.1.167). Genes: hldE (G7Y85_11570, A0A6M2BSV2)
  D-glycero-beta-D-manno-heptose 1-phosphate + ATP + H(+) = ADP-D-glycero-beta-D-manno-heptose + diphosphate [RHEA:27465]
  D-glycero-beta-D-manno-heptose 7-phosphate + ATP = D-glycero-beta-D-manno-heptose 1,7-bisphosphate + ADP + H(+) [RHEA:27473]

Pathway: ADP-L-glycero-beta-D-manno-heptose biosynthesis (nucleotide-sugar biosynthesis) in Solimonas terrae.
